Pathway: Lipoic acid metabolism - Geobacillus thermocatenulatus
KEGG pathway gtm00785
Organism: Geobacillus thermocatenulatus (Prokaryotes > Bacteria > Bacilli > Geobacillus)
Derived from the reference map by orthology, which does not show that the pathway is active here.
Class: Metabolism > Metabolism of cofactors and vitamins

Pyruvate oxidation, pyruvate => acetyl-CoA (module M00307, complete in this genome)
1) Pyruvate + Thiamin diphosphate => 2-(alpha-Hydroxyethyl)thiamine diphosphate. Pyruvate + Thiamin diphosphate <=> 2-(alpha-Hydroxyethyl)thiamine diphosphate + CO2 (R00014, EC 1.2.4.1). Catalysed by pyruvate dehydrogenase E1 component subunit alpha: GT3921_02785, GT3921_14200; pyruvate dehydrogenase E1 component subunit beta: GT3921_02790, GT3921_14195.
2) 2-(alpha-Hydroxyethyl)thiamine diphosphate + Enzyme N6-(lipoyl)lysine <=> [Dihydrolipoyllysine-residue acetyltransferase] S-acetyldihydrolipoyllysine + Thiamin diphosphate (R03270, EC 1.2.4.1). Catalysed by pyruvate dehydrogenase E1 component subunit alpha: GT3921_02785, GT3921_14200; pyruvate dehydrogenase E1 component subunit beta: GT3921_02790, GT3921_14195.
3) [Dihydrolipoyllysine-residue acetyltransferase] S-acetyldihydrolipoyllysine => Acetyl-CoA + Enzyme N6-(dihydrolipoyl)lysine. Acetyl-CoA + Enzyme N6-(dihydrolipoyl)lysine <=> CoA + [Dihydrolipoyllysine-residue acetyltransferase] S-acetyldihydrolipoyllysine (R02569, EC 2.3.1.12). Catalysed by pyruvate dehydrogenase E2 component (dihydrolipoyllysine-residue acetyltransferase): GT3921_02780, GT3921_14190.
- Alternative to steps 1-3: Pyruvate => Acetyl-CoA. Pyruvate + CoA + NAD+ <=> Acetyl-CoA + CO2 + NADH + H+ (R00209, EC 1.2.1.104). Catalysed by pyruvate dehydrogenase E1 component subunit alpha: GT3921_02785, GT3921_14200; pyruvate dehydrogenase E1 component subunit beta: GT3921_02790, GT3921_14195; dihydrolipoyl dehydrogenase: GT3921_07580, GT3921_14185; pyruvate dehydrogenase E2 component (dihydrolipoyllysine-residue acetyltransferase): GT3921_02780, GT3921_14190.
4) Enzyme N6-(dihydrolipoyl)lysine <=> Enzyme N6-(lipoyl)lysine. Enzyme N6-(dihydrolipoyl)lysine + NAD+ <=> Enzyme N6-(lipoyl)lysine + NADH + H+ (R07618, EC 1.8.1.4). Catalysed by dihydrolipoyl dehydrogenase: GT3921_07580, GT3921_14185.

Glycine cleavage system (module M00621, complete in this genome)
1) Glycine + Lipoylprotein <=> [Protein]-S8-aminomethyldihydrolipoyllysine + CO2 (R03425, EC 1.4.4.2). Catalysed by glycine cleavage system P protein (glycine dehydrogenase) subunit 1: GT3921_07345; glycine cleavage system P protein (glycine dehydrogenase) subunit 2: GT3921_07350.
2) [Protein]-S8-aminomethyldihydrolipoyllysine + Tetrahydrofolate <=> Dihydrolipoylprotein + 5,10-Methylenetetrahydrofolate + Ammonia (R04125, EC 2.1.2.10). Catalysed by glycine cleavage system T protein (aminomethyltransferase): GT3921_07340.
3) Dihydrolipoylprotein <=> Lipoylprotein. Dihydrolipoylprotein + NAD+ <=> Lipoylprotein + NADH + H+ (R03815, EC 1.8.1.4). Catalysed by dihydrolipoyl dehydrogenase: GT3921_07580, GT3921_14185.
4) From the substrate of step 2: Glycine + Tetrahydrofolate => Ammonia + 5,10-Methylenetetrahydrofolate. Glycine + Tetrahydrofolate + NAD+ <=> 5,10-Methylenetetrahydrofolate + Ammonia + CO2 + NADH + H+ (R01221, EC 1.4.1.27). Catalysed by glycine cleavage system P protein (glycine dehydrogenase) subunit 1: GT3921_07345; glycine cleavage system P protein (glycine dehydrogenase) subunit 2: GT3921_07350; dihydrolipoyl dehydrogenase: GT3921_07580, GT3921_14185; glycine cleavage system T protein (aminomethyltransferase): GT3921_07340; glycine cleavage system H protein: GT3921_04105.

Lipoic acid biosynthesis, animals and bacteria, octanoyl-ACP => dihydrolipoyl-H => dihydrolipoyl-E2 (module M00883, complete in this genome)
1) Octanoyl-[acp] => [Glycine cleavage system H]-N6-octanoyl-L-lysine. Octanoyl-[acp] + Glycine cleavage system H <=> [Glycine cleavage system H]-N6-octanoyl-L-lysine + Acyl-carrier protein (R12428, EC 2.3.1.181). Catalysed by lipoyl(octanoyl) transferase: GT3921_07365.
2) [Glycine cleavage system H]-N6-octanoyl-L-lysine => Dihydrolipoylprotein. [Glycine cleavage system H]-N6-octanoyl-L-lysine + [Fe-S] cluster scaffold protein carrying a [4Fe-4S]2+ cluster + 2 S-Adenosyl-L-methionine + 2 Reduced [2Fe-2S] ferredoxin + 8 H+ <=> Dihydrolipoylprotein + [Fe-S] cluster scaffold protein + 2 Hydrogen sulfide + 4 Fe2+ + 2 L-Methionine + 2 5'-Deoxyadenosine + 2 Oxidized [2Fe-2S] ferredoxin (R12424, EC 2.8.1.8). Catalysed by lipoyl synthase: GT3921_04245.
3) Dihydrolipoylprotein => Enzyme N6-(dihydrolipoyl)lysine. Dihydrolipoylprotein + Lipoyl-carrier protein E2 <=> Glycine cleavage system H + Enzyme N6-(dihydrolipoyl)lysine (R12432, EC 2.3.1.204). Catalysed by lipoyl-[GcvH]:protein N-lipoyltransferase: GT3921_01895.

Further reactions
- [Lipoyl-carrier protein E2]-N6-octanoyl-L-lysine => Enzyme N6-(dihydrolipoyl)lysine. [Lipoyl-carrier protein E2]-N6-octanoyl-L-lysine + [Fe-S] cluster scaffold protein carrying a [4Fe-4S]2+ cluster + 2 S-Adenosyl-L-methionine + 2 Reduced [2Fe-2S] ferredoxin + 8 H+ <=> Enzyme N6-(dihydrolipoyl)lysine + [Fe-S] cluster scaffold protein + 2 Hydrogen sulfide + 4 Fe2+ + 2 L-Methionine + 2 5'-Deoxyadenosine + 2 Oxidized [2Fe-2S] ferredoxin (R12423, EC 2.8.1.8). Catalysed by lipoyl synthase: GT3921_04245.
- Links Enzyme N6-(dihydrolipoyl)lysine + 2-Methylpropanoyl-CoA and [Dihydrolipoyllysine-residue (2-methylpropanoyl)transferase] S-(2-methylpropanoyl)dihydrolipoyllysine. 2-Methylpropanoyl-CoA + Enzyme N6-(dihydrolipoyl)lysine <=> CoA + [Dihydrolipoyllysine-residue (2-methylpropanoyl)transferase] S-(2-methylpropanoyl)dihydrolipoyllysine (R02662, EC 2.3.1.168). Catalysed by 2-oxoisovalerate dehydrogenase E2 component (dihydrolipoyl transacylase): GT3921_07595.
- Links Enzyme N6-(dihydrolipoyl)lysine + (S)-2-Methylbutanoyl-CoA and [Dihydrolipoyllysine-residue (2-methylpropanoyl)transferase] S-(2-methylbutanoyl)dihydrolipoyllysine. (S)-2-Methylbutanoyl-CoA + Enzyme N6-(dihydrolipoyl)lysine <=> CoA + [Dihydrolipoyllysine-residue (2-methylpropanoyl)transferase] S-(2-methylbutanoyl)dihydrolipoyllysine (R03174, EC 2.3.1.168). Catalysed by 2-oxoisovalerate dehydrogenase E2 component (dihydrolipoyl transacylase): GT3921_07595.
- Links Enzyme N6-(dihydrolipoyl)lysine + 3-Methylbutanoyl-CoA and [Dihydrolipoyllysine-residue (2-methylpropanoyl)transferase] S-(3-methylbutanoyl)dihydrolipoyllysine. 3-Methylbutanoyl-CoA + Enzyme N6-(dihydrolipoyl)lysine <=> CoA + [Dihydrolipoyllysine-residue (2-methylpropanoyl)transferase] S-(3-methylbutanoyl)dihydrolipoyllysine (R04097, EC 2.3.1.168). Catalysed by 2-oxoisovalerate dehydrogenase E2 component (dihydrolipoyl transacylase): GT3921_07595.
- 2-Oxoglutarate + Thiamin diphosphate => 3-Carboxy-1-hydroxypropyl-ThPP. 2-Oxoglutarate + Thiamin diphosphate <=> 3-Carboxy-1-hydroxypropyl-ThPP + CO2 (R00621, EC 1.2.4.2). Catalysed by 2-oxoglutarate dehydrogenase E1 component: GT3921_14370.
- 3-Carboxy-1-hydroxypropyl-ThPP + Enzyme N6-(lipoyl)lysine <=> [Dihydrolipoyllysine-residue succinyltransferase] S-succinyldihydrolipoyllysine + Thiamin diphosphate (R03316, EC 1.2.4.2). Catalysed by 2-oxoglutarate dehydrogenase E1 component: GT3921_14370.
- Links Thiamin diphosphate + 3-Methyl-2-oxobutanoic acid and 2-Methyl-1-hydroxypropyl-ThPP. 3-Methyl-2-oxobutanoic acid + Thiamin diphosphate <=> 2-Methyl-1-hydroxypropyl-ThPP + CO2 (R07599, EC 1.2.4.4). Catalysed by 2-oxoisovalerate dehydrogenase E1 component subunit alpha: GT3921_07585, GT3921_09445; 2-oxoisovalerate dehydrogenase E1 component subunit beta: GT3921_07590, GT3921_09450.
- Links 2-Methyl-1-hydroxypropyl-ThPP + Enzyme N6-(lipoyl)lysine and Thiamin diphosphate + [Dihydrolipoyllysine-residue (2-methylpropanoyl)transferase] S-(2-methylpropanoyl)dihydrolipoyllysine. 2-Methyl-1-hydroxypropyl-ThPP + Enzyme N6-(lipoyl)lysine <=> [Dihydrolipoyllysine-residue (2-methylpropanoyl)transferase] S-(2-methylpropanoyl)dihydrolipoyllysine + Thiamin diphosphate (R07600, EC 1.2.4.4). Catalysed by 2-oxoisovalerate dehydrogenase E1 component subunit alpha: GT3921_07585, GT3921_09445; 2-oxoisovalerate dehydrogenase E1 component subunit beta: GT3921_07590, GT3921_09450.
- Links Thiamin diphosphate + 4-Methyl-2-oxopentanoate and 3-Methyl-1-hydroxybutyl-ThPP. 4-Methyl-2-oxopentanoate + Thiamin diphosphate <=> 3-Methyl-1-hydroxybutyl-ThPP + CO2 (R07601, EC 1.2.4.4). Catalysed by 2-oxoisovalerate dehydrogenase E1 component subunit alpha: GT3921_07585, GT3921_09445; 2-oxoisovalerate dehydrogenase E1 component subunit beta: GT3921_07590, GT3921_09450.
- Links 3-Methyl-1-hydroxybutyl-ThPP + Enzyme N6-(lipoyl)lysine and Thiamin diphosphate + [Dihydrolipoyllysine-residue (2-methylpropanoyl)transferase] S-(3-methylbutanoyl)dihydrolipoyllysine. 3-Methyl-1-hydroxybutyl-ThPP + Enzyme N6-(lipoyl)lysine <=> [Dihydrolipoyllysine-residue (2-methylpropanoyl)transferase] S-(3-methylbutanoyl)dihydrolipoyllysine + Thiamin diphosphate (R07602, EC 1.2.4.4). Catalysed by 2-oxoisovalerate dehydrogenase E1 component subunit alpha: GT3921_07585, GT3921_09445; 2-oxoisovalerate dehydrogenase E1 component subunit beta: GT3921_07590, GT3921_09450.
- Links Thiamin diphosphate + (S)-3-Methyl-2-oxopentanoic acid and 2-Methyl-1-hydroxybutyl-ThPP. (S)-3-Methyl-2-oxopentanoic acid + Thiamin diphosphate <=> 2-Methyl-1-hydroxybutyl-ThPP + CO2 (R07603, EC 1.2.4.4). Catalysed by 2-oxoisovalerate dehydrogenase E1 component subunit alpha: GT3921_07585, GT3921_09445; 2-oxoisovalerate dehydrogenase E1 component subunit beta: GT3921_07590, GT3921_09450.
- Links 2-Methyl-1-hydroxybutyl-ThPP + Enzyme N6-(lipoyl)lysine and Thiamin diphosphate + [Dihydrolipoyllysine-residue (2-methylpropanoyl)transferase] S-(2-methylbutanoyl)dihydrolipoyllysine. 2-Methyl-1-hydroxybutyl-ThPP + Enzyme N6-(lipoyl)lysine <=> [Dihydrolipoyllysine-residue (2-methylpropanoyl)transferase] S-(2-methylbutanoyl)dihydrolipoyllysine + Thiamin diphosphate (R07604, EC 1.2.4.4). Catalysed by 2-oxoisovalerate dehydrogenase E1 component subunit alpha: GT3921_07585, GT3921_09445; 2-oxoisovalerate dehydrogenase E1 component subunit beta: GT3921_07590, GT3921_09450.
- [Dihydrolipoyllysine-residue succinyltransferase] S-glutaryldihydrolipoyllysine => Enzyme N6-(dihydrolipoyl)lysine + Glutaryl-CoA. Glutaryl-CoA + Enzyme N6-(dihydrolipoyl)lysine <=> CoA + [Dihydrolipoyllysine-residue succinyltransferase] S-glutaryldihydrolipoyllysine (R02571, EC 2.3.1.61). Catalysed by 2-oxoglutarate dehydrogenase E2 component (dihydrolipoamide succinyltransferase): GT3921_14365.
- [Dihydrolipoyllysine-residue succinyltransferase] S-succinyldihydrolipoyllysine => Succinyl-CoA + Enzyme N6-(dihydrolipoyl)lysine. Succinyl-CoA + Enzyme N6-(dihydrolipoyl)lysine <=> CoA + [Dihydrolipoyllysine-residue succinyltransferase] S-succinyldihydrolipoyllysine (R02570, EC 2.3.1.61). Catalysed by 2-oxoglutarate dehydrogenase E2 component (dihydrolipoamide succinyltransferase): GT3921_14365.

Modules complete in this genome
- Glycine cleavage system (M00621)
- Pyruvate oxidation, pyruvate => acetyl-CoA (M00307)
- Lipoic acid biosynthesis, animals and bacteria, octanoyl-ACP => dihydrolipoyl-H => dihydrolipoyl-E2 (M00883)
